Prr11
Organism: Mus musculus (translated from human by orthology)
Evidence: text mining, prediction, high-throughput screens or automatic expansion of pathway diagrams; not curated as such by hand
Identifier: Q8BHE0
Protein name: Proline-rich protein 11

Text-mined or predicted regulation:
Fos (Protein c-Fos) regulates transcription of Prr11 [ENCODE-proximal, PAZAR, DoRothEA confidence D; PMID 20139302]
Transcription factors without a cited paper, each regulates transcription of Prr11: Cebpz, Irf1 [ReMap, DoRothEA confidence D]; Ctcf, Foxa1, Gata2, Gata3, Sox2, Stat1, Tfap2c, Tp53, Znf263 [PAZAR, DoRothEA confidence D]; E2f1, Nfya, Nfyb, Sin3a, Sp1 [ENCODE-proximal]; Foxm1 [ARACNe-GTEx, ReMap, DoRothEA confidence C]; Irf3 [ENCODE-proximal, ReMap, DoRothEA confidence D]